IMP biosynthesis via de novo pathway in Paracoccus solventivorans

Class: Purine metabolism. Proteins placed by automatic annotation (unreviewed entries).

Sub-pathway: IMP from 5-formamido-1-(5-phospho-D-ribosyl)imidazole-4-carboxamide
Step 1 of 1: IMP cyclohydrolase (EC 3.5.4.10); phosphoribosylaminoimidazolecarboxamide formyltransferase (EC 2.1.2.3). Genes: purH (SAMN05444389_104210, A0A1M7GMA7)
  IMP + H2O = 5-formamido-1-(5-phospho-D-ribosyl)imidazole-4-carboxamide [RHEA:18445]
  (6R)-10-formyltetrahydrofolate + 5-amino-1-(5-phospho-beta-D-ribosyl)imidazole-4-carboxamide = 5-formamido-1-(5-phospho-D-ribosyl)imidazole-4-carboxamide + (6S)-5,6,7,8-tetrahydrofolate [RHEA:22192]

Sub-pathway: N(1)-(5-phospho-D-ribosyl)glycinamide from 5-phospho-alpha-D-ribose 1-diphosphate
Step 1 of 2: amidophosphoribosyltransferase (EC 2.4.2.14). Genes: purF (SAMN05444389_10135, A0A1M7CYC9)
  5-phospho-beta-D-ribosylamine + L-glutamate + diphosphate = 5-phospho-alpha-D-ribose 1-diphosphate + L-glutamine + H2O [RHEA:14905]
Step 2 of 2: phosphoribosylamine--glycine ligase (EC 6.3.4.13). Genes: purD (SAMN05444389_10531, A0A1M7GXF9)
  5-phospho-beta-D-ribosylamine + glycine + ATP = N(1)-(5-phospho-beta-D-ribosyl)glycinamide + ADP + phosphate + H(+) [RHEA:17453]

Sub-pathway: N(2)-formyl-N(1)-(5-phospho-D-ribosyl)glycinamide from N(1)-(5-phospho-D-ribosyl)glycinamide (10-formyl THF route)
Step 1 of 1: phosphoribosylglycinamide formyltransferase 1 (EC 2.1.2.2). Genes: purN (SAMN05444389_102488, A0A1M7F3I2)
  N(1)-(5-phospho-beta-D-ribosyl)glycinamide + (6R)-10-formyltetrahydrofolate = N(2)-formyl-N(1)-(5-phospho-beta-D-ribosyl)glycinamide + (6S)-5,6,7,8-tetrahydrofolate + H(+) [RHEA:15053]

Sub-pathway: 5-amino-1-(5-phospho-D-ribosyl)imidazole from N(2)-formyl-N(1)-(5-phospho-D-ribosyl)glycinamide
Step 1 of 2: phosphoribosylformylglycinamidine synthase (EC 6.3.5.3). Genes: purS (SAMN05444389_10147, A0A1M7CZ67), purL (SAMN05444389_101143, A0A1M7D4P0)
  N(2)-formyl-N(1)-(5-phospho-beta-D-ribosyl)glycinamide + L-glutamine + ATP + H2O = 2-formamido-N(1)-(5-O-phospho-beta-D-ribosyl)acetamidine + L-glutamate + ADP + phosphate + H(+) [RHEA:17129]
Step 1 of 2: phosphoribosylformylglycinamidine synthase (EC 6.3.5.3); glutaminase (EC 3.5.1.2). Genes: purQ (SAMN05444389_108136, A0A1M7IH72)
  N(2)-formyl-N(1)-(5-phospho-beta-D-ribosyl)glycinamide + L-glutamine + ATP + H2O = 2-formamido-N(1)-(5-O-phospho-beta-D-ribosyl)acetamidine + L-glutamate + ADP + phosphate + H(+) [RHEA:17129]
  L-glutamine + H2O = L-glutamate + NH4(+) [RHEA:15889]
Step 2 of 2: phosphoribosylformylglycinamidine cyclo-ligase (EC 6.3.3.1). Genes: purM (SAMN05444389_102489, A0A1M7F2Q8)
  2-formamido-N(1)-(5-O-phospho-beta-D-ribosyl)acetamidine + ATP = 5-amino-1-(5-phospho-beta-D-ribosyl)imidazole + ADP + phosphate + H(+) [RHEA:23032]

Sub-pathway: 5-amino-1-(5-phospho-D-ribosyl)imidazole-4-carboxylate from 5-amino-1-(5-phospho-D-ribosyl)imidazole (N5-CAIR route)
Step 1 of 2: 5-(carboxyamino)imidazole ribonucleotide synthase (EC 6.3.4.18). Genes: purK (SAMN05444389_102102, A0A1M7EGK4)
  5-amino-1-(5-phospho-beta-D-ribosyl)imidazole + hydrogencarbonate + ATP = 5-carboxyamino-1-(5-phospho-D-ribosyl)imidazole + ADP + phosphate + 2 H(+) [RHEA:19317]
Step 2 of 2: 5-(carboxyamino)imidazole ribonucleotide mutase (EC 5.4.99.18). Genes: purE (SAMN05444389_102103, A0A1M7EH28)
  5-carboxyamino-1-(5-phospho-D-ribosyl)imidazole + H(+) = 5-amino-1-(5-phospho-D-ribosyl)imidazole-4-carboxylate [RHEA:13193]

Sub-pathway: 5-amino-1-(5-phospho-D-ribosyl)imidazole-4-carboxamide from 5-amino-1-(5-phospho-D-ribosyl)imidazole-4-carboxylate
Step 1 of 2: phosphoribosylaminoimidazolesuccinocarboxamide synthase (EC 6.3.2.6). Genes: purC (SAMN05444389_10148, A0A1M7CZG5)
  5-amino-1-(5-phospho-D-ribosyl)imidazole-4-carboxylate + L-aspartate + ATP = (2S)-2-[5-amino-1-(5-phospho-beta-D-ribosyl)imidazole-4-carboxamido]succinate + ADP + phosphate + 2 H(+) [RHEA:22628]
Step 2 of 2: adenylosuccinate lyase (EC 4.3.2.2). Genes: SAMN05444389_101362 (A0A1M7DHD6)
  (2S)-2-[5-amino-1-(5-phospho-beta-D-ribosyl)imidazole-4-carboxamido]succinate = 5-amino-1-(5-phospho-beta-D-ribosyl)imidazole-4-carboxamide + fumarate [RHEA:23920]
  N(6)-(1,2-dicarboxyethyl)-AMP = fumarate + AMP [RHEA:16853]

Sub-pathway: formate from 10-formyl-5,6,7,8-tetrahydrofolate
Step 1 of 1: formyltetrahydrofolate deformylase (EC 3.5.1.10). Genes: purU (SAMN05444389_11210, A0A1M7JHP5)
  (6R)-10-formyltetrahydrofolate + H2O = (6S)-5,6,7,8-tetrahydrofolate + formate + H(+) [RHEA:19833]
